Base excision repair - Streptomyces durmitorensis
KEGG pathway sdur03410
Organism: Streptomyces durmitorensis (Prokaryotes > Bacteria > Actinomycetota > Streptomyces)
Derived from the reference map by orthology, which does not show that the pathway is active here.
Class: Genetic Information Processing > Replication and repair

[Genes]
- nth (M4V62_20405): endonuclease III [K10773; EC 3.2.2.-, 4.2.99.18]
- ung (M4V62_35430): uracil-DNA glycosylase [K03648; EC 3.2.2.27]
- M4V62_36310: uracil-DNA glycosylase [K03648; EC 3.2.2.27]
- M4V62_19765: A/G-specific adenine glycosylase [K03575; EC 3.2.2.31]
- M4V62_32555: DNA-3-methyladenine glycosylase [K03652; EC 3.2.2.21]
- M4V62_05670: Fpg/Nei family DNA glycosylase [K10563; EC 3.2.2.23, 4.2.99.18]
- mutM (M4V62_13515): bifunctional DNA-formamidopyrimidine glycosylase/DNA-(apurinic or apyrimidinic site) lyase [K10563; EC 3.2.2.23, 4.2.99.18]
- M4V62_12630: DNA glycosylase [K05522; EC 3.2.2.-, 4.2.99.18]
- M4V62_27625: Fpg/Nei family DNA glycosylase [K05522; EC 3.2.2.-, 4.2.99.18]
- M4V62_10605: helix-turn-helix domain-containing protein [K13529; EC 3.2.2.21]
- M4V62_09250: helix-turn-helix domain-containing protein [K13529; EC 3.2.2.21]
- M4V62_15940: DNA-3-methyladenine glycosylase I [K01246; EC 3.2.2.20]
- M4V62_39285: uracil-DNA glycosylase [K21929; EC 3.2.2.27]
- M4V62_09490: exodeoxyribonuclease III [K01142; EC 3.1.11.2]
- M4V62_24645: exodeoxyribonuclease III [K01142; EC 3.1.11.2]
- M4V62_30535: deoxyribonuclease IV [K01151; EC 3.1.21.2]
- polA (M4V62_31195): DNA polymerase I [K02335; EC 2.7.7.7]
- ligA (M4V62_01970): NAD-dependent DNA ligase LigA [K01972; EC 6.5.1.2]
- ligA (M4V62_14030): NAD-dependent DNA ligase LigA [K01972; EC 6.5.1.2]
